Organism: Marinactinospora thermotolerans DSM 45154. Proteins placed by automatic annotation (unreviewed entries).

Sub-pathway: acetyl-CoA from acetate
Step 1 of 2: acetate kinase (EC 2.7.2.1). Genes: ackA (SAMN02745673_01401, A0A1T4NDF5)
  acetate + ATP = acetyl phosphate + ADP [RHEA:11352]

Pathway: acetyl-CoA biosynthesis (metabolic intermediate biosynthesis) in Marinactinospora thermotolerans DSM 45154.
